# Measles - Oryx dammah (scimitar-horned oryx)
KEGG pathway oda05162
Organism: Oryx dammah (scimitar-horned oryx) (Eukaryotes > Animals > Mammals > Artiodactyla)
The steps and any description are KEGG's general ones. This genome's genes are matched to them by orthology.
Class: Human Diseases > Infectious disease: viral

## Interactions and regulation (reference wiring, genes placed by orthology)
* Key: -> activation, -| inhibition, => induced expression, =| repressed expression, --- binding, -+- dissociation, ..> indirect effect, -/- lost interaction, ... state change.
* 120880392 [CD46] group (120880392 [CD46], 120880393 [CD46], 120880427 [CD46], 120880428 [CD46]) --- MSN
* RIGI -> MAVS
* MAVS -> TRAF3; CHUK/IKBKB/IKBKG
* TRAF3 -> the complex of IKBKE + TBK1
* the complex of IKBKE + TBK1 -> IRF3 (phosphorylation)
* IRF3 => 120859897 [IFNA] group (120859897 [IFNA], 120860147 [IFNA], 120862199 [IFNA], 120862207 [IFNA], 120862234 [IFNA]); 120860069 [IFNB] group (120860069 [IFNB], 120860132 [IFNB], 120860137 [IFNB], 120862218 [IFNB], 120862226 [IFNB], 120862257 [IFNB])
* CHUK/IKBKB/IKBKG -> NFKBIB/NFKBIA
* IFIH1 -> MAVS
* NFKB1/RELA => 120859897 [IFNA] group; 120860069 [IFNB] group
* TLR2/TLR4 -> MYD88
* MYD88 -> IRAK1/IRAK4/120861265 [IRAK4]
* IRAK1/IRAK4/120861265 [IRAK4] -> TRAF6
* TRAF6 -> the complex of MAP3K7 + TAB2
* the complex of MAP3K7 + TAB2 -> CHUK/IKBKB/IKBKG (phosphorylation)
* the complex of MAP3K7 + TAB2 -> MAPK10/MAPK9/MAPK8 (indirect effect)
* MAPK10/MAPK9/MAPK8 -> JUN/FOS
* JUN/FOS => IL1A/IL1B; IL6; IL12A/IL12B
* TLR7/TLR9 -> MYD88
* IRAK1/IRAK4/120861265 [IRAK4] -> IRF7
* IRF7 => 120859897 [IFNA] group; 120860069 [IFNB] group
* 120860147 [IFNA] group (120859897 [IFNA], 120860147 [IFNA], 120862199 [IFNA], 120862207 [IFNA], 120862234 [IFNA], 120860069 [IFNB], 120860132 [IFNB], 120860137 [IFNB], 120862218 [IFNB], 120862226 [IFNB], 120862257 [IFNB]) -> IFNAR1/IFNAR2
* IFNAR1/IFNAR2 --- JAK1/TYK2
* JAK1/TYK2 -> STAT1/STAT2 (phosphorylation)
* STAT1/STAT2 --- IRF9
* IRF9 => OAS2; ADAR; MX2/MX1; EIF2AK2
* RACK1 --- IFNAR1/IFNAR2; STAT1/STAT2
* TNFAIP3 -| TRAF6
* NFKB1/RELA => IL1A/IL1B; IL6; IL12A/IL12B
* EIF2AK2 phosphorylates EIF2S1
* FASLG -> FAS
* FAS -> FADD
* FADD -> CASP8
* CASP8 -> CASP3; BID
* BID -> BAX; BAK1
* RCHY1 -| TP53 (ubiquitination)
* TP73 => BBC3
* TRADD -> FADD
* BAD -| BCL2; BCL2L1/120851845 [BCL2L1]/120878500 [BCL2L1]
* BCL2 -| BAX; BAK1
* 120853102 [CYC] group (120853102 [CYC], 120868878 [CYC], 120869738 [CYC], 120879858 [CYC], 120881956 [CYC]) -> CASP9
* CASP9 -> CASP3
* APAF1 -> CASP9
* CDKN1B -| the complex of CCND1 group (CCND1, CCND2, CCND3, CCNE1, CCNE2) + CDK4/CDK6/CDK2
* IL2 -> IL2RA group (IL2RA, IL2RG, 120858560 [IL2RB], 120861184 [IL2RB])
* IL2RA group --- JAK1/JAK3
* JAK1/JAK3 -> STAT3/120867072 [STAT5A]/120867075 [STAT5B] (phosphorylation)
* CD28 -> PIK3R2 group (PIK3R2, PIK3R1, PIK3CB, PIK3CA, PIK3CD, 120856226 [PIK3R1_2_3]) (indirect effect)
* PIK3R2 group -> Phosphatidylinositol-3,4,5-trisphosphate
* Phosphatidylinositol-3,4,5-trisphosphate -> AKT2/AKT1/AKT3
* AKT2/AKT1/AKT3 -| GSK3B (phosphorylation)
* CBLB -| PIK3R2 group (ubiquitination)
* SLAMF1 -| IL12A/IL12B (repression)
* 120855416 [FCGR2B] -| IL12A/IL12B (repression)

## Genes
* PIK3CB (120857849): phosphatidylinositol 4,5-bisphosphate 3-kinase catalytic subunit beta isoform [K00922; EC 2.7.1.153]
* PIK3CA (120871400): phosphatidylinositol 4,5-bisphosphate 3-kinase catalytic subunit alpha isoform [K00922; EC 2.7.1.153]
* PIK3CD (120880186): phosphatidylinositol 4,5-bisphosphate 3-kinase catalytic subunit delta isoform isoform X1 [K00922; EC 2.7.1.153]
* APAF1 (120858692): apoptotic protease-activating factor [K02084]
* CDK4 (120857506): cyclin-dependent kinase 4 [K02089; EC 2.7.11.22]
* CDK6 (120877860): cyclin-dependent kinase 6 [K02091; EC 2.7.11.22]
* BAD (120874698): Bcl-2-antagonist of cell death [K02158]
* BAX (120872170): apoptosis regulator BAX isoform X1 [K02159]
* BCL2 (120880862): apoptosis regulator Bcl-2 [K02161]
* CASP3 (120865721): caspase-3 [K02187; EC 3.4.22.56]
* CDK2 (120857423): cyclin-dependent kinase 2 isoform X1 [K02206; EC 2.7.11.22]
* FADD (120874152): LOW QUALITY PROTEIN: FAS-associated death domain protein [K02373]
* NFKB1 (120861869): nuclear factor NF-kappa-B p105 subunit isoform X1 [K02580]
* NFKBIB (120872421): NF-kappa-B inhibitor beta [K02581]
* 120856226: phosphatidylinositol 3-kinase regulatory subunit gamma [K02649]
* PIK3R2 (120864210): phosphatidylinositol 3-kinase regulatory subunit beta isoform X1 [K02649]
* PIK3R1 (120879604): phosphatidylinositol 3-kinase regulatory subunit alpha isoform X1 [K02649]
* GSK3B (120871233): glycogen synthase kinase-3 beta isoform X1 [K03083; EC 2.7.11.26]
* CSNK2A1 (120868781): casein kinase II subunit alpha [K03097; EC 2.7.11.1]
* CSNK2A2 (120873120): casein kinase II subunit alpha' isoform X1 [K03097; EC 2.7.11.1]
* TRADD (120872773): tumor necrosis factor receptor type 1-associated DEATH domain protein [K03171]
* TRAF3 (120875162): TNF receptor-associated factor 3 [K03174]
* TRAF6 (120876881): TNF receptor-associated factor 6 [K03175; EC 2.3.2.27]
* EIF2S1 (120852801): eukaryotic translation initiation factor 2 subunit 1 [K03237]
* 120860712: eukaryotic translation initiation factor 3 subunit H [K03247]
* EIF3H (120878894): eukaryotic translation initiation factor 3 subunit H [K03247]
* 120860034: heat shock 70 kDa protein 1B [K03283]
* 120870564: heat shock 70 kDa protein 1-like [K03283]
* HSPA8 (120876388): heat shock cognate 71 kDa protein [K03283]
* 120880392: membrane cofactor protein-like [K04007]
* 120880393: membrane cofactor protein-like isoform X1 [K04007]
* 120880427: membrane cofactor protein-like [K04007]
* 120880428: membrane cofactor protein-like [K04007]
* FOS (120852702): proto-oncogene c-Fos [K04379]
* IL1A (120851458): interleukin-1 alpha [K04383]
* FASLG (120880243): tumor necrosis factor ligand superfamily member 6 [K04389]
* FAS (120873794): tumor necrosis factor receptor superfamily member 6 [K04390]
* CASP8 (120854621): caspase-8 isoform X1 [K04398; EC 3.4.22.61]
* CASP9 (120880582): caspase 9 [K04399; EC 3.4.22.62]
* TAB2 (120862594): TGF-beta-activated kinase 1 and MAP3K7-binding protein 2 [K04404]
* MAP3K7 (120862713): mitogen-activated protein kinase kinase kinase 7 isoform X1 [K04427; EC 2.7.11.25]
* MAPK10 (120861535): mitogen-activated protein kinase 10 isoform X1 [K04440; EC 2.7.11.24]
* MAPK9 (120864358): mitogen-activated protein kinase 9 isoform X1 [K04440; EC 2.7.11.24]
* MAPK8 (120865345): mitogen-activated protein kinase 8 isoform X1 [K04440; EC 2.7.11.24]
* JUN (120857086): transcription factor AP-1 [K04448]
* TP53 (120866037): cellular tumor antigen p53 isoform X1 [K04451]
* AKT2 (120872394): RAC-beta serine/threonine-protein kinase isoform X1 [K04456; EC 2.7.11.1]
* AKT1 (120875130): RAC-alpha serine/threonine-protein kinase [K04456; EC 2.7.11.1]
* AKT3 (120880303): RAC-gamma serine/threonine-protein kinase isoform X1 [K04456; EC 2.7.11.1]
* CHUK (120873530): inhibitor of nuclear factor kappa-B kinase subunit alpha isoform X1 [K04467; EC 2.7.11.10]
* CCND1 (120874144): G1/S-specific cyclin-D1 [K04503]
* IL1B (120851459): interleukin-1 beta [K04519]
* 120851845: bcl-2-like protein 1 [K04570]
* BCL2L1 (120868762): bcl-2-like protein 1 [K04570]
* 120878500: LOW QUALITY PROTEIN: bcl-2-like protein 1 [K04570]
* STAT3 (120867076): signal transducer and activator of transcription 3 isoform X1 [K04692]
* IRF9 (120853461): interferon regulatory factor 9 [K04693]
* BID (120857832): BH3 interacting domain death agonist [K04726]
* MYD88 (120867827): myeloid differentiation primary response protein MyD88 isoform X1 [K04729]
* IRAK1 (120881806): interleukin-1 receptor-associated kinase 1 [K04730; EC 2.7.11.1]
* IRAK4 (120857909): interleukin-1 receptor-associated kinase 4 isoform X1 [K04733; EC 2.7.11.1]
* 120861265: interleukin-1 receptor-associated kinase 4 isoform X1 [K04733; EC 2.7.11.1]
* NFKBIA (120875083): NF-kappa-B inhibitor alpha [K04734]
* RELA (120874649): transcription factor p65 [K04735]
* IL2RA (120869146): interleukin-2 receptor subunit alpha [K05068]
* 120858560: interleukin-2 receptor subunit beta-like [K05069]
* 120861184: interleukin-2 receptor subunit beta-like [K05069]
* IL2RG (120882006): cytokine receptor common subunit gamma [K05070]
* IFNAR1 (120854366): interferon receptor 1 [K05130]
* IFNAR2 (120854347): interferon receptor 2 [K05131]
* TLR7 (120882452): toll-like receptor 7 [K05404]
* IL6 (120878073): interleukin-6 [K05405]
* IL12A (120881582): LOW QUALITY PROTEIN: interleukin-12 subunit alpha [K05406]
* TBK1 (120857688): serine/threonine-protein kinase TBK1 isoform X1 [K05410; EC 2.7.11.10]
* IRF3 (120872121): interferon regulatory factor 3 isoform X1 [K05411]
* 120859897: LOW QUALITY PROTEIN: interferon alpha-2-like [K05414]
* 120860147: interferon omega-1-like [K05414]
* 120862199: interferon alpha-H [K05414]
* 120862207: interferon alpha-H-like [K05414]
* 120862234: interferon alpha-2-like [K05414]
* 120860069: interferon beta-2-like [K05415]
* 120860132: interferon beta-2-like [K05415]
* 120860137: interferon beta-2-like [K05415]
* 120862218: interferon beta-2 [K05415]
* 120862226: interferon beta-2-like [K05415]
* 120862257: interferon beta-2-like [K05415]
* IL12B (120863361): interleukin-12 subunit beta [K05425]
* IL2 (120870984): interleukin-2 [K05429]
* MSN (120882205): moesin [K05763]
* CD3D (120876320): T-cell surface glycoprotein CD3 delta chain [K06450]
* CD3E (120876318): T-cell surface glycoprotein CD3 epsilon chain [K06451]
* CD3G (120876319): T-cell surface glycoprotein CD3 gamma chain [K06452]
* CD28 (120854591): T-cell-specific surface glycoprotein CD28 [K06470]
* SLAMF1 (120855570): signaling lymphocytic activation molecule family member 1 [K06536]
* CD209 (120863899): CD209 antigen [K06563]
* CDKN1B (120858866): cyclin-dependent kinase inhibitor 1B [K06624]
* CCNE1 (120873257): G1/S-specific cyclin-E1 [K06626]
* CCNE2 (120878476): G1/S-specific cyclin-E2 [K06626]
* IKBKB (120865846): inhibitor of nuclear factor kappa-B kinase subunit beta isoform X1 [K07209; EC 2.7.11.10]
* IKBKG (120881825): NF-kappa-B essential modulator isoform X1 [K07210]
* IKBKE (120879941): inhibitor of nuclear factor kappa-B kinase subunit epsilon [K07211; EC 2.7.11.10]
* RAB9A (120882445): ras-related protein Rab-9A [K07899]
* RAB9B (120881341): ras-related protein Rab-9B [K07900]
* 120853102: cytochrome c [K08738]
* 120868878: cytochrome c-like [K08738]
* 120869738: cytochrome c [K08738]
* 120879858: cytochrome c-like [K08738]
* 120881956: cytochrome c-like [K08738]
* IRF7 (120874208): interferon regulatory factor 7 [K09447]
* BBC3 (120872234): bcl-2-binding component 3 [K10132]
* RCHY1 (120861448): RING finger and CHY zinc finger domain-containing protein 1 [K10144; EC 2.3.2.27]
* TP73 (120880666): tumor protein p73 isoform X1 [K10148]
* CCND2 (120857878): G1/S-specific cyclin-D2 [K10151]
* CCND3 (120870130): G1/S-specific cyclin-D3 isoform X1 [K10152]
* TLR2 (120871484): toll-like receptor 2 [K10159]
* TLR4 (120864691): toll-like receptor 4 isoform X1 [K10160]
* TLR9 (120868349): toll-like receptor 9 [K10161]
* JAK1 (120857038): tyrosine-protein kinase JAK1 [K11217; EC 2.7.10.2]
* JAK3 (120864206): tyrosine-protein kinase JAK3 [K11218; EC 2.7.10.2]
* TYK2 (120863977): non-receptor tyrosine-protein kinase TYK2 [K11219; EC 2.7.10.2]
* STAT1 (120854684): signal transducer and activator of transcription 1-alpha/beta [K11220]
* STAT2 (120857446): signal transducer and activator of transcription 2 [K11221]
* 120867072: signal transducer and activator of transcription 5A isoform X1 [K11223]
* 120867075: signal transducer and activator of transcription 5B isoform X1 [K11224]
* TNFAIP3 (120863082): tumor necrosis factor, alpha-induced protein 3 [K11859; EC 3.4.19.12]
* 120855416: low affinity immunoglobulin gamma Fc region receptor II-like [K12560]
* RIGI (120861484): ATP-dependent RNA helicase DDX58 [K12646; EC 5.6.2.6]
* IFIH1 (120854856): interferon-induced helicase C domain-containing protein 1 [K12647; EC 5.6.2.6]
* MAVS (120868905): mitochondrial antiviral-signaling protein [K12648]
* ADAR (120855758): double-stranded RNA-specific adenosine deaminase isoform X1 [K12968; EC 3.5.4.37]
* BAK1 (120869828): bcl-2 homologous antagonist/killer [K14021]
* OAS2 (120871127): 2'-5'-oligoadenylate synthase 2 isoform X1 [K14216; EC 2.7.7.84]
* RACK1 (120863810): receptor of activated protein C kinase 1 [K14753]
* MX2 (120856746): interferon-induced GTP-binding protein Mx [K14754]
* MX1 (120856756): interferon-induced GTP-binding protein Mx [K14754]
* EIF2AK2 (120851671): interferon-induced, double-stranded RNA-activated protein kinase isoform X1 [K16195; EC 2.7.11.1]
* CBLB (120852099): E3 ubiquitin-protein ligase CBL-B isoform X1 [K22517; EC 2.3.2.27]
